Organism: Trochodendron aralioides
Source: MapMan bin assignment (PLAZA 5.0)

Genes assigned to this bin (1):
- TAR381G1613

MapMan bin: RNA processing > organelle machinery > RNA modification > C-to-U RNA editing > PPR-type RNA editing factor activities > RNA editing factor (SLO2)
Identifier: 16.11.3.3.4.2
Parent bin: RNA processing > organelle machinery > RNA modification > C-to-U RNA editing > PPR-type RNA editing factor activities
